One subsystem of Path2Models BMID000000141541, a genome-scale metabolic model of Drosophila willistoni: 13 reactions and 40 genes.
The model assigns no subsystems; reactions are grouped by the KEGG pathway of their KEGG reaction, so a group may be only a fragment of its pathway. Arrows are two-way because the pipeline did not curate directions.

reaction | equation | compartment | EC | gene rule | PMID
inosine triphosphate pyrophosphatase | H2O + 6-Thioinosine-5'-triphosphate ⇌ H(+) + diphosphate(3-) + 6-Thioinosine 5'-monophosphate | intracellular | 3.6.1.19 | LOC6644302 [Dwil_GK24597] | -
6-thioinosine 5'-monophosphate:NAD+ oxidoreductase | H2O + NAD(+) + 6-Thioinosine 5'-monophosphate ⇌ H(+) + NADH(2-) + 6-Thioxanthine 5'-monophosphate | intracellular | 1.1.1.205 | ras [Dwil_GK10285] | -
6-thioxanthine 5'-monophosphate:L-glutamine amido-ligase (AMP-forming) | H2O + ATP + L-glutamine zwitterion + 6-Thioxanthine 5'-monophosphate ⇌ 2 H(+) + diphosphate(3-) + AMP + L-glutamate + 6-Thioguanosine monophosphate | intracellular | 6.3.5.2 | bur [Dwil_GK21111] | -
5-fluorouridine monophosphate:diphosphate phospho-alpha-D-ribosyl-transferase | 5-phosphoribosyl diphosphate + 5-FU ⇌ diphosphate(3-) + 5-Fluorouridine monophosphate | intracellular | 2.4.2.10, 2.4.2.9 | r-l [Dwil_GK13081] | -
ATP:5-fluorouridine 5'-phosphotransferase | ATP + 5-fluorouridine ⇌ ADP + 5-Fluorouridine monophosphate | intracellular | 2.7.1.48 | l(2)k01209 [Dwil_GK21883] or Uck [Dwil_GK22830] | -
6-mercaptopurin:oxygen oxidoreductase | 2 hydrogen peroxide + 6-Thiourate ⇌ purine-6-thiol + 2 H2O + 2 dioxygen | intracellular | 1.17.3.2 | AOX3 [Dwil_GK11683] or AOX2 [Dwil_GK11684] or ry [Dwil_GK12225] | -
5-fluorouridine:phosphate alpha-D-ribosyltransferase | 5-fluorouridine + phosphate ⇌ alpha-D-ribose 1-phosphate(2-) + 5-FU | intracellular | 2.4.2.3 | LOC6647711 [Dwil_GK11445] or LOC6647710 [Dwil_GK11446] or LOC6642201 [Dwil_GK15591] | -
5,6-dihydro-5-fluorouracil:NADP+ 5-oxidoreductase | H(+) + NADPH + 5-FU ⇌ NADP(+) + 5,6-Dihydro-5-fluorouracil | intracellular | 1.3.1.1, 1.3.1.2 | su(r) [Dwil_GK25544] | -
5,6-dihydro-5-fluorouracil amidohydrolase | H2O + 5,6-Dihydro-5-fluorouracil ⇌ H(+) + 2-Fluoro-3-ureidopropionic acid | intracellular | 3.5.2.2 | CRMP [Dwil_GK22508] | -
alpha-fluoro-beta-ureidopropionic acid amidohydrolase | 2 H(+) + H2O + 2-Fluoro-3-ureidopropionic acid ⇌ alpha-Fluoro-beta-alanine + CO(2) + NH4(+) | intracellular | 3.5.1.6 | LOC6648766 [Dwil_GK10205] | -
5'-deoxy-5-fluorocytidine aminohydrolase | H(+) + H2O + 5'-Deoxy-5-fluorocytidine ⇌ NH4(+) + 5'-Deoxy-5-fluorouridine | intracellular | 3.5.4.5 | LOC6642205 [Dwil_GK15159] or LOC6642206 [Dwil_GK15160] | -
R08259 | H(+) + UDP + SN-38G ⇌ SN-38 + UDP-alpha-D-glucuronate(3-) | intracellular | 2.4.1.17 | Ugt316A1 [Dwil_GK12526] or Ugt35A1 [Dwil_GK13275] or Ugt304A1 [Dwil_GK13276] or LOC6651062 [Dwil_GK13277] or Ugt302K1 [Dwil_GK13278] or Dwil_GK13279 or Ugt303A1 [Dwil_GK14001] or LOC6650083 [Dwil_GK14003] or LOC6650084 [Dwil_GK14004] or Ugt36D1 [Dwil_GK14592] or Ugt36E1 [Dwil_GK14593] or LOC6642674 [Dwil_GK14742] or LOC6642673 [Dwil_GK14743] or Ugt301D1 [Dwil_GK15553] or Ugt49C1 [Dwil_GK15803] or Ugt49B1 [Dwil_GK15804] or Ugt37C2 [Dwil_GK18234] or Ugt37E1 [Dwil_GK18235] or Ugt37D1 [Dwil_GK18237] or Ugt317A1 [Dwil_GK21429] or Ugt307A1 [Dwil_GK24294] | -
SN38 glucuronide glucuronosohydrolase | H2O + SN-38G ⇌ D-glucopyranuronate + SN-38 | intracellular | 3.2.1.31 | LOC6646202 [Dwil_GK17841] or LOC6646161 [Dwil_GK17842] | -

Subsystem: Drug metabolism - other enzymes